Secondary metabolism > nitrogen-containing secondary compounds
Ostreococcus lucimarinus, MapMan bin assignment (Mercator4 X4, Ensembl Plants 39)

Identifier: 9.3
Parent bin: Secondary metabolism
Child terms with annotated genes: Secondary metabolism > nitrogen-containing secondary compounds > alkaloids (1); Secondary metabolism > nitrogen-containing secondary compounds > betaines (1); Secondary metabolism > nitrogen-containing secondary compounds > glucosinolates (1)

Secondary metabolism > nitrogen-containing secondary compounds > alkaloids (1):
OSTLU_36228

Secondary metabolism > nitrogen-containing secondary compounds > betaines (1):
- OSTLU_50750 (predicted protein)

Secondary metabolism > nitrogen-containing secondary compounds > glucosinolates (1):
- OSTLU_29616 (hypothetical protein)
